Organism: Rattus norvegicus (translated from human by orthology)
Evidence: text mining, prediction, high-throughput screens or automatic expansion of pathway diagrams; not curated as such by hand

Text-mined or predicted regulation:
Transcription factors without a cited paper, each regulates transcription of [this gene product]: A0A8I5ZY95, A6KCI3, Nfkb1 [RegNetwork, TRED, DoRothEA confidence D]; A0A8I6AMA1, Klf1 [JASPAR, ReMap, DoRothEA confidence C]; A6HRJ3, A6I0N3, Cebpd, Kdm5b, Klf5, Nrf1, Pax5, Six5, Sp4, Tbp, Zhx2 [ReMap, DoRothEA confidence D]; A6HTZ6, Etv4, Maz [ARACNe-GTEx, ReMap, DoRothEA confidence C]; E2f4 [ARACNe-GTEx, PAZAR, DoRothEA confidence D]; Egr1, Esr1, Fos, Foxa1, Gata3, Hnf4a, Mitf, Tfap2c [PAZAR, DoRothEA confidence D]; Hsf1 [HOCOMOCO, JASPAR, ReMap, DoRothEA confidence C]; Mxi1 [HOCOMOCO, ReMap, DoRothEA confidence C]
Transcription factors without a cited paper, each represses transcription of [this gene product]: Ikzf1 [ORegAnno, DoRothEA confidence D]

Target: Ptpa
Identifier: F7FF51